IMP biosynthesis via de novo pathway in Cocleimonas flava

Class: Purine metabolism. Proteins placed by automatic annotation (unreviewed entries).

Sub-pathway: IMP from 5-formamido-1-(5-phospho-D-ribosyl)imidazole-4-carboxamide
Step 1 of 1: IMP cyclohydrolase (EC 3.5.4.10); phosphoribosylaminoimidazolecarboxamide formyltransferase (EC 2.1.2.3). Genes: purH (EV695_1598, A0A4R1EYX0)
  IMP + H2O = 5-formamido-1-(5-phospho-D-ribosyl)imidazole-4-carboxamide [RHEA:18445]
  (6R)-10-formyltetrahydrofolate + 5-amino-1-(5-phospho-beta-D-ribosyl)imidazole-4-carboxamide = 5-formamido-1-(5-phospho-D-ribosyl)imidazole-4-carboxamide + (6S)-5,6,7,8-tetrahydrofolate [RHEA:22192]

Sub-pathway: N(1)-(5-phospho-D-ribosyl)glycinamide from 5-phospho-alpha-D-ribose 1-diphosphate
Step 1 of 2: amidophosphoribosyltransferase (EC 2.4.2.14). Genes: purF (EV695_3077, A0A4R1F3W2)
  5-phospho-beta-D-ribosylamine + L-glutamate + diphosphate = 5-phospho-alpha-D-ribose 1-diphosphate + L-glutamine + H2O [RHEA:14905]
Step 2 of 2: phosphoribosylamine--glycine ligase (EC 6.3.4.13). Genes: purD (EV695_0534, A0A4R1F382)
  5-phospho-beta-D-ribosylamine + glycine + ATP = N(1)-(5-phospho-beta-D-ribosyl)glycinamide + ADP + phosphate + H(+) [RHEA:17453]

Sub-pathway: N(2)-formyl-N(1)-(5-phospho-D-ribosyl)glycinamide from N(1)-(5-phospho-D-ribosyl)glycinamide (10-formyl THF route)
Step 1 of 1: phosphoribosylglycinamide formyltransferase 1 (EC 2.1.2.2). Genes: purN (EV695_1756, A0A4R1F5Y8)
  N(1)-(5-phospho-beta-D-ribosyl)glycinamide + (6R)-10-formyltetrahydrofolate = N(2)-formyl-N(1)-(5-phospho-beta-D-ribosyl)glycinamide + (6S)-5,6,7,8-tetrahydrofolate + H(+) [RHEA:15053]

Sub-pathway: 5-amino-1-(5-phospho-D-ribosyl)imidazole from N(2)-formyl-N(1)-(5-phospho-D-ribosyl)glycinamide
Step 1 of 2: phosphoribosylformylglycinamidine synthase (EC 6.3.5.3). Genes: purL (EV695_2524, A0A4R1ESL5)
  N(2)-formyl-N(1)-(5-phospho-beta-D-ribosyl)glycinamide + L-glutamine + ATP + H2O = 2-formamido-N(1)-(5-O-phospho-beta-D-ribosyl)acetamidine + L-glutamate + ADP + phosphate + H(+) [RHEA:17129]
Step 2 of 2: phosphoribosylformylglycinamidine cyclo-ligase (EC 6.3.3.1). Genes: purM (EV695_1755, A0A4R1EZD2)
  2-formamido-N(1)-(5-O-phospho-beta-D-ribosyl)acetamidine + ATP = 5-amino-1-(5-phospho-beta-D-ribosyl)imidazole + ADP + phosphate + H(+) [RHEA:23032]

Sub-pathway: 5-amino-1-(5-phospho-D-ribosyl)imidazole-4-carboxylate from 5-amino-1-(5-phospho-D-ribosyl)imidazole (N5-CAIR route)
Step 1 of 2: 5-(carboxyamino)imidazole ribonucleotide synthase (EC 6.3.4.18). Genes: purK (EV695_0845, A0A4R1F8D6)
  5-amino-1-(5-phospho-beta-D-ribosyl)imidazole + hydrogencarbonate + ATP = 5-carboxyamino-1-(5-phospho-D-ribosyl)imidazole + ADP + phosphate + 2 H(+) [RHEA:19317]
Step 2 of 2: 5-(carboxyamino)imidazole ribonucleotide mutase (EC 5.4.99.18). Genes: purE (EV695_0846, A0A4V6NCH2)
  5-carboxyamino-1-(5-phospho-D-ribosyl)imidazole + H(+) = 5-amino-1-(5-phospho-D-ribosyl)imidazole-4-carboxylate [RHEA:13193]

Sub-pathway: 5-amino-1-(5-phospho-D-ribosyl)imidazole-4-carboxamide from 5-amino-1-(5-phospho-D-ribosyl)imidazole-4-carboxylate
Step 1 of 2: phosphoribosylaminoimidazolesuccinocarboxamide synthase (EC 6.3.2.6). Genes: purC (EV695_0840, A0A4R1F8G4)
  5-amino-1-(5-phospho-D-ribosyl)imidazole-4-carboxylate + L-aspartate + ATP = (2S)-2-[5-amino-1-(5-phospho-beta-D-ribosyl)imidazole-4-carboxamido]succinate + ADP + phosphate + 2 H(+) [RHEA:22628]
Step 2 of 2: adenylosuccinate lyase (EC 4.3.2.2). Genes: EV695_3345 (A0A4R1ES94)
  (2S)-2-[5-amino-1-(5-phospho-beta-D-ribosyl)imidazole-4-carboxamido]succinate = 5-amino-1-(5-phospho-beta-D-ribosyl)imidazole-4-carboxamide + fumarate [RHEA:23920]
  N(6)-(1,2-dicarboxyethyl)-AMP = fumarate + AMP [RHEA:16853]

Sub-pathway: formate from 10-formyl-5,6,7,8-tetrahydrofolate
Step 1 of 1: formyltetrahydrofolate deformylase (EC 3.5.1.10). Genes: purU (EV695_1711, A0A4V2P8V9)
  (6R)-10-formyltetrahydrofolate + H2O = (6S)-5,6,7,8-tetrahydrofolate + formate + H(+) [RHEA:19833]
